1,4-dihydroxy-2-naphthoate biosynthesis in Paenirhodobacter huangdaonensis

Class: Quinol/quinone metabolism. Proteins placed by automatic annotation (unreviewed entries).

Sub-pathway: 1,4-dihydroxy-2-naphthoate from chorismate
Step 6 of 7: 1,4-dihydroxy-2-naphthoyl-CoA synthase (EC 4.1.3.36). Genes: menB (EOW66_00025, A0A3S3LQC4)
  2-succinylbenzoyl-CoA + H(+) = 1,4-dihydroxy-2-naphthoyl-CoA + H2O [RHEA:26562]
